D-gluconate degradation in Malassezia pachydermatis

Class: Carbohydrate acid metabolism. Proteins placed by automatic annotation (unreviewed entries).

Member: gluconokinase (EC 2.7.1.12). Genes: Malapachy_2906 (A0A0M9VMP3)
  D-gluconate + ATP = 6-phospho-D-gluconate + ADP + H(+) [RHEA:19433]
